Mitochondrial fatty acid beta-oxidation in Hyalella azteca

Class: Lipid metabolism. Proteins placed by automatic annotation (unreviewed entries).

Member: long-chain-acyl-CoA dehydrogenase (EC 1.3.8.8). Genes: LOC108678307 (A0A8B7P878)
  hexanoyl-CoA + oxidized [electron-transfer flavoprotein] + H(+) = (2E)-hexenoyl-CoA + reduced [electron-transfer flavoprotein] [RHEA:43464]
  oxidized [electron-transfer flavoprotein] + hexadecanoyl-CoA + H(+) = (2E)-hexadecenoyl-CoA + reduced [electron-transfer flavoprotein] [RHEA:43448]
  tetradecanoyl-CoA + oxidized [electron-transfer flavoprotein] + H(+) = (2E)-tetradecenoyl-CoA + reduced [electron-transfer flavoprotein] [RHEA:47316]
  dodecanoyl-CoA + oxidized [electron-transfer flavoprotein] + H(+) = (2E)-dodecenoyl-CoA + reduced [electron-transfer flavoprotein] [RHEA:47296]
  decanoyl-CoA + oxidized [electron-transfer flavoprotein] + H(+) = (2E)-decenoyl-CoA + reduced [electron-transfer flavoprotein] [RHEA:48176]
  octanoyl-CoA + oxidized [electron-transfer flavoprotein] + H(+) = (2E)-octenoyl-CoA + reduced [electron-transfer flavoprotein] [RHEA:48180]
  octadecanoyl-CoA + oxidized [electron-transfer flavoprotein] + H(+) = (2E)-octadecenoyl-CoA + reduced [electron-transfer flavoprotein] [RHEA:47240]
  a long-chain 2,3-saturated fatty acyl-CoA + oxidized [electron-transfer flavoprotein] + H(+) = a long-chain (2E)-enoyl-CoA + reduced [electron-transfer flavoprotein] [RHEA:17721]
  oxidized [electron-transfer flavoprotein] + (9Z)-octadecenoyl-CoA + H(+) = (2E,9Z)-octadecadienoyl-CoA + reduced [electron-transfer flavoprotein] [RHEA:47300]
  eicosanoyl-CoA + oxidized [electron-transfer flavoprotein] + H(+) = (2E)-eicosenoyl-CoA + reduced [electron-transfer flavoprotein] [RHEA:47236]
  (5Z)-tetradecenoyl-CoA + oxidized [electron-transfer flavoprotein] + H(+) = (2E,5Z)-tetradecadienoyl-CoA + reduced [electron-transfer flavoprotein] [RHEA:47448]
  docosanoyl-CoA + oxidized [electron-transfer flavoprotein] + H(+) = (2E)-docosenoyl-CoA + reduced [electron-transfer flavoprotein] [RHEA:47228]
  tetracosanoyl-CoA + oxidized [electron-transfer flavoprotein] + H(+) = (2E)-tetracosenoyl-CoA + reduced [electron-transfer flavoprotein] [RHEA:47232]
